7-cyano-7-deazaguanine biosynthesis in Ferriphaselus amnicola

Class: Purine metabolism. Proteins placed by automatic annotation (unreviewed entries).

Member: 6-carboxytetrahydropterin synthase (EC 4.1.2.50). Genes: OYT1_ch0770 (A0A2Z6GAK9)
  7,8-dihydroneopterin 3'-triphosphate + H2O = 6-carboxy-5,6,7,8-tetrahydropterin + triphosphate + acetaldehyde + 2 H(+) [RHEA:27966]
Member: 7-carboxy-7-deazaguanine synthase (EC 4.3.99.3). Genes: queE (OYT1_ch1076, A0A2Z6GB23)
  6-carboxy-5,6,7,8-tetrahydropterin + H(+) = 7-carboxy-7-carbaguanine + NH4(+) [RHEA:27974]
Member: 7-cyano-7-deazaguanine synthase (EC 6.3.4.20). Genes: queC (OYT1_ch1077, A0A2Z6GB15)
  7-carboxy-7-carbaguanine + NH4(+) + 2 ATP = 7-cyano-7-carbaguanine + 2 AMP + 2 diphosphate + 2 H(+) [RHEA:27982]
